African trypanosomiasis - Prionailurus bengalensis (leopard cat)
KEGG pathway pbg05143
Organism: Prionailurus bengalensis (leopard cat) (Eukaryotes > Animals > Mammals > Carnivora)
The steps and any description are KEGG's general ones. This genome's genes are matched to them by orthology.
Class: Human Diseases > Infectious disease: parasitic

Interactions and regulation (reference wiring, genes placed by orthology)
* Key: -> activation, -| inhibition, => induced expression, =| repressed expression, --- binding, -+- dissociation, ..> indirect effect, -/- lost interaction, ... state change.
* TNF => VCAM1; SELE; ICAM1
* FASLG -> FAS (binding/association)
* TLR9 -> MYD88
* THOP1 -| KNG1
* IFNG => ICAM1; IDO2/IDO1
* F2RL1 -> 122474691 [GNAQ]
* 122474691 [GNAQ] -> PLCB2 group (PLCB2, PLCB3, PLCB1, PLCB4) (indirect effect)
* PLCB2 group -> PRKCA/PRKCB/PRKCG (indirect effect) via Calcium cation

Genes
* IDO2 (122473238): indoleamine 2,3-dioxygenase 2 [K00463; EC 1.13.11.52]
* IDO1 (122473243): indoleamine 2,3-dioxygenase 1 [K00463; EC 1.13.11.52]
* THOP1 (122486659): thimet oligopeptidase isoform X1 [K01392; EC 3.4.24.15]
* PRKCA (122485801): protein kinase C alpha type isoform X1 [K02677; EC 2.7.11.13]
* TNF (122478253): tumor necrosis factor [K03156]
* KNG1 (122491631): kininogen-1 isoform X1 [K03898]
* F2RL1 (122490022): coagulation factor II (thrombin) receptor-like 1 [K04234]
* FASLG (122476073): tumor necrosis factor ligand superfamily member 6 [K04389]
* FAS (122492668): tumor necrosis factor receptor superfamily member 6 isoform X1 [K04390]
* IL1B (122497169): interleukin-1 beta [K04519]
* 122474691: guanine nucleotide-binding protein G(q) subunit alpha isoform X1 [K04634]
* IFNG (122473187): interferon gamma [K04687]
* MYD88 (122492160): myeloid differentiation primary response protein MyD88 [K04729]
* IL6 (122487989): interleukin-6 [K05405]
* IL12A (122491789): interleukin-12 subunit alpha [K05406]
* IL12B (122493041): interleukin-12 subunit beta [K05425]
* IL10 (122475789): interleukin-10 [K05443]
* IL18 (122482962): interleukin-18 isoform X1 [K05482]
* PLCB2 (122468783): 1-phosphatidylinositol 4,5-bisphosphate phosphodiesterase beta-2 isoform X1 [K05858; EC 3.1.4.11]
* PLCB3 (122483945): 1-phosphatidylinositol 4,5-bisphosphate phosphodiesterase beta-3 isoform X1 [K05858; EC 3.1.4.11]
* PLCB1 (122496559): 1-phosphatidylinositol 4,5-bisphosphate phosphodiesterase beta-1 isoform X1 [K05858; EC 3.1.4.11]
* PLCB4 (122496563): 1-phosphatidylinositol 4,5-bisphosphate phosphodiesterase beta-4 isoform X1 [K05858; EC 3.1.4.11]
* LAMA4 (122489882): LOW QUALITY PROTEIN: laminin subunit alpha-4 [K06241]
* ICAM1 (122486853): intercellular adhesion molecule 1 isoform X1 [K06490]
* SELE (122475836): E-selectin [K06494]
* VCAM1 (122480839): vascular cell adhesion protein 1 isoform X1 [K06527]
* 122469619: immunoglobulin delta heavy chain-like [K06856]
* APOA1 (122482999): apolipoprotein A-I [K08757]
* TLR9 (122487299): toll-like receptor 9 [K10161]
* NPPA (122479547): natriuretic peptide A [K12334]
* HBA1 (122471942): hemoglobin subunit alpha [K13822]
* 122471943: hemoglobin subunit alpha [K13822]
* 122483468: hemoglobin subunit beta-1 [K13823]
* 122483469: hemoglobin subunit beta-2 [K13823]
* PRKCB (122471545): protein kinase C beta type isoform X1 [K19662; EC 2.7.11.13]
* PRKCG (122494748): protein kinase C gamma type [K19663; EC 2.7.11.13]
